Organism: Oryza alta
Source: MapMan bin assignment (PLAZA 5.0)

Genes assigned to this bin (2):
- GWHGAZTO033785
- GWHGAZTO082814

MapMan bin: Protein biosynthesis > ribosome biogenesis > rRNA biosynthesis > rRNA transcription > rDNA transcriptional regulator (NOF1)
Identifier: 17.1.1.1.2
Parent bin: Protein biosynthesis > ribosome biogenesis > rRNA biosynthesis > rRNA transcription
